Glycogen biosynthesis in Streptomyces natalensis ATCC 27448

Class: Glycan biosynthesis. Proteins placed by automatic annotation (unreviewed entries).

Member: maltokinase (EC 2.7.1.175). Genes: SNA_33495 (A0A0D7CCR0)
  D-maltose + ATP = alpha-maltose 1-phosphate + ADP + H(+) [RHEA:31915]
Other members. Genes: glgB (SNA_33500, A0A0D7CCS1)
